Viral life cycle - HIV-1 - Bos indicus (zebu cattle)
KEGG pathway biu03250
Organism: Bos indicus (zebu cattle) (Eukaryotes > Animals > Mammals > Artiodactyla)
Genes are placed on KEGG's reference pathway by orthology. The organism may not use every step.
Class: Genetic Information Processing > Information processing in viruses

Interactions and regulation (reference wiring, genes placed by orthology):
Key: -> activation, -| inhibition, => induced expression, =| repressed expression, --- binding, -+- dissociation, ..> indirect effect, -/- lost interaction, ... state change.
HGS --- TSG101
PPIA/109573149 [PPIA] --- TNPO3
TNPO3 --- CPSF7/CPSF6
CPSF7/CPSF6 --- TNPO3
TNPO3 --- PPIA/109573149 [PPIA]
RAN/109562689 [RAN] --- XPO1
AFF4 --- CDK9; CCNT1/CCNT2; ELL/ELL2/ELL3; MLLT1/MLLT3
CDK9 phosphorylates NELFA/NELFCD and SUPT4H1/SUPT5H

Genes:
FURIN (109575483): furin [K01349; EC 3.4.21.75]
CDK9 (109566491): cyclin-dependent kinase 9 [K02211; EC 2.7.11.22, 2.7.11.23]
PPIA (109557534): peptidyl-prolyl cis-trans isomerase A isoform X1 [K03767; EC 5.2.1.8]
109573149: peptidyl-prolyl cis-trans isomerase A-like [K03767; EC 5.2.1.8]
CCR5 (109576398): C-C chemokine receptor type 5 [K04180]
CXCR4 (109568167): C-X-C chemokine receptor type 4 [K04189]
EP300 (109559852): LOW QUALITY PROTEIN: histone acetyltransferase p300 [K04498; EC 2.3.1.48]
CREBBP (109578349): CREB-binding protein [K04498; EC 2.3.1.48]
KAT2B (109563564): histone acetyltransferase KAT2B [K06062; EC 2.3.1.48]
CD4 (109558922): T-cell surface glycoprotein CD4 [K06454]
109561435: bone marrow stromal antigen 2-like [K06731]
109561436: bone marrow stromal antigen 2-like [K06731]
109562689: GTP-binding nuclear protein Ran-like [K07936]
RAN (109571399): GTP-binding nuclear protein Ran [K07936]
PIN1 (109561570): peptidyl-prolyl cis-trans isomerase NIMA-interacting 1 [K09578; EC 5.2.1.8]
MAP1S (109560823): microtubule-associated protein 1S [K10429]
MAP1B (109574861): microtubule-associated protein 1B isoform X1 [K10429]
MAP1A (109575395): microtubule-associated protein 1A isoform X1 [K10429]
109563642: tripartite motif-containing protein 5-like [K10648; EC 2.3.2.27]
109569680: tripartite motif-containing protein 5-like [K10648; EC 2.3.2.27]
109569681: tripartite motif-containing protein 5-like [K10648; EC 2.3.2.27]
109569825: tripartite motif-containing protein 5-like [K10648; EC 2.3.2.27]
SMARCB1 (109570965): SWI/SNF-related matrix-associated actin-dependent regulator of chromatin subfamily B member 1 [K11648]
109566113: E3 SUMO-protein ligase RanBP2-like isoform X1 [K12172; EC 2.3.2.-]
HGS (109573715): hepatocyte growth factor-regulated tyrosine kinase substrate [K12182]
TSG101 (109554477): tumor susceptibility gene 101 protein isoform X1 [K12183]
CHMP4A (109564774): charged multivesicular body protein 4a [K12194]
CHMP4B (109567684): charged multivesicular body protein 4b [K12194]
CHMP6 (109573754): charged multivesicular body protein 6 [K12195]
VPS4A (109571987): vacuolar protein sorting-associated protein 4A isoform X1 [K12196]
VPS4B (109577861): vacuolar protein sorting-associated protein 4B [K12196]
PDCD6IP (109575826): programmed cell death 6-interacting protein [K12200]
XPO1 (109566195): exportin-1 [K14290]
NUP153 (109576972): nuclear pore complex protein Nup153 [K14296]
CPSF7 (109554342): cleavage and polyadenylation specificity factor subunit 7 isoform X1 [K14398]
CPSF6 (109559242): cleavage and polyadenylation specificity factor subunit 6 isoform X1 [K14398]
MX2 (109560515): interferon-induced GTP-binding protein Mx2 [K14754]
MX1 (109560528): interferon-induced GTP-binding protein Mx1 isoform X1 [K14754]
SUPT4H1 (109574134): transcription elongation factor SPT4 [K15171]
SUPT5H (109571722): transcription elongation factor SPT5 [K15172]
NELFA (109560093): negative elongation factor A [K15179]
NELFCD (109567289): negative elongation factor C/D [K15181]
ELL (109561403): RNA polymerase II elongation factor ELL [K15183]
ELL2 (109562341): RNA polymerase II elongation factor ELL [K15183]
ELL3 (109575508): RNA polymerase II elongation factor ELL [K15183]
AFF4 (109562008): AF4/FMR2 family member 4 [K15185]
MLLT1 (109560957): YEATS domain-containing protein 1/3 [K15187]
MLLT3 (109562859): YEATS domain-containing protein 1/3 [K15187]
CCNT1 (109559161): cyclin T [K15188]
CCNT2 (109568346): cyclin T [K15188]
TNPO3 (109557611): transportin-3 isoform X1 [K15436]
BICD1 (109558535): LOW QUALITY PROTEIN: protein bicaudal D homolog 1 [K18739]
109558629: uncharacterized protein LOC109558629 [K18750; EC 3.5.4.-]
SAMHD1 (109567424): deoxynucleoside triphosphate triphosphohydrolase SAMHD1 [K22544; EC 3.1.5.-]
PSIP1 (109562468): PC4 and SFRS1-interacting protein [K25057]
SERINC5 (109564671): serine incorporator 5 [K25655]
SERINC3 (109567469): serine incorporator 3 [K25661]
FEZ1 (109554661): fasciculation and elongation protein zeta-1 [K25663]
MDFIC (109557894): MyoD family inhibitor domain-containing protein [K27688]
